Organism: Arabidopsis thaliana
Source: MapMan bin assignment (PLAZA 5.0)

Genes assigned to this bin (2):
- AT5G18180 (H/ACA ribonucleoprotein complex, subunit Gar1/Naf1 protein)
- AT3G03920 (H/ACA ribonucleoprotein complex, subunit Gar1/Naf1 protein)

MapMan bin: Protein biosynthesis > ribosome biogenesis > rRNA biosynthesis > post-transcriptional rRNA modification > pseudouridylation > H/ACA small nucleolar ribonucleoprotein (snoRNP) rRNA pseudouridylation complex > core component Gar1
Identifier: 17.1.1.2.2.1.2
Parent bin: Protein biosynthesis > ribosome biogenesis > rRNA biosynthesis > post-transcriptional rRNA modification > pseudouridylation > H/ACA small nucleolar ribonucleoprotein (snoRNP) rRNA pseudouridylation complex
